# Mob4
Organism: Rattus norvegicus (translated from human by orthology)
Identifier: Q9QYW3
Protein name: MOB-like protein phocein

Regulation collected from pathway and interaction resources:
1. Stk3 activates Mob4 [HINT, Wang; PMID 19797269, 32707033]
2. Stk11 (Serine/threonine-protein kinase STK11) acts on Mob4 [HPRD, PhosphoPoint, SPIKE; PMID 16169070]
3. Foxp3 regulates transcription of Mob4 [HTRIdb; PMID 20554955]
4. Binding partners, no direction known: A0A0G2K483 [HPRD, SPIKE; PMID 16169070, 16713569]; A0A0G2K5S4 [HPRD, SPIKE; PMID 16169070]; A0A8I6GKK8 [HINT, IntAct, SPIKE; PMID 18782753, 33961781]; A6HGE1 [HPRD, SPIKE; PMID 16169070]; A6JV08 [HPRD, SPIKE; PMID 16169070, 17145710]; A6K3Q5 [HINT, IntAct; PMID 18782753, 19156129]; Arhgef15 [HPRD, SPIKE; PMID 16189514]; Crmp1 [HPRD, SPIKE; PMID 16169070]; Egln2 [HPRD, SPIKE; PMID 16169070]; Elk1 [HPRD, SPIKE; PMID 16169070]; Fadd [HPRD, SPIKE; PMID 16169070]; Fbln1 [HPRD, SPIKE; PMID 16169070, 17145710]; Gdf9 [HPRD, SPIKE; PMID 16169070]; Kidins220 [HPRD, SPIKE; PMID 16169070]; Lrif1 [HPRD, SPIKE; PMID 16169070]; Mcc [HINT, SPIKE; PMID 17353931, 33961781, 17145710]; Mcm2 [HPRD, SPIKE; PMID 16169070]; Plekhm1 [HPRD, SPIKE; PMID 16169070]; Ptprs [HPRD, SPIKE; PMID 16169070]; Setdb1 [HPRD, SPIKE; PMID 16169070]; Stk24 [HINT, IntAct, SPIKE; PMID 17353931, 18782753, 32707033, 17145710]; Strn [HINT, IntAct; PMID 18782753, 24366813, 26496610, 33961781]; Strn3 [HINT, IntAct; PMID 18782753, 24366813, 26496610, 33633399, 33961781]; Ube2v2 [HPRD, SPIKE; PMID 16169070]